# Porphyrin metabolism - Candidatus Nitrosocosmicus franklandianus
KEGG pathway nfn00860
Organism: Candidatus Nitrosocosmicus franklandianus (Prokaryotes > Archaea > Nitrososphaerota > Nitrosocosmicus)
Projected from a reference pathway through KEGG orthologs, so not all of it need apply to this organism.
Class: Metabolism > Metabolism of cofactors and vitamins

Siroheme biosynthesis, glutamyl-tRNA => siroheme (module M00846, complete in this genome)
1) L-Glutamyl-tRNA(Glu) => (S)-4-Amino-5-oxopentanoate. L-Glutamyl-tRNA(Glu) + NADPH + H+ <=> (S)-4-Amino-5-oxopentanoate + tRNA(Glu) + NADP+ (R04109, EC 1.2.1.70). Catalysed by glutamyl-tRNA reductase: hemA (NFRAN_2250).
2) (S)-4-Amino-5-oxopentanoate => 5-Aminolevulinate. 5-Aminolevulinate <=> (S)-4-Amino-5-oxopentanoate (R02272, EC 5.4.3.8). Catalysed by glutamate-1-semialdehyde 2,1-aminomutase: hemL (NFRAN_3031), hemL (NFRAN_2246).
3) 5-Aminolevulinate => Porphobilinogen. 2 5-Aminolevulinate <=> Porphobilinogen + 2 H2O (R00036, EC 4.2.1.24). Catalysed by porphobilinogen synthase: hemB (NFRAN_2968), hemB (NFRAN_2249).
4) Porphobilinogen => Hydroxymethylbilane. 4 Porphobilinogen + H2O <=> Hydroxymethylbilane + 4 Ammonia (R00084, EC 2.5.1.61). Catalysed by hydroxymethylbilane synthase: hemC (NFRAN_2245).
5) Hydroxymethylbilane => Uroporphyrinogen III. Hydroxymethylbilane <=> Uroporphyrinogen III + H2O (R03165, EC 4.2.1.75). Catalysed by uroporphyrinogen-III synthase: NFRAN_2243.
6) Uroporphyrinogen III => Precorrin 2. 2 S-Adenosyl-L-methionine + Uroporphyrinogen III <=> 2 S-Adenosyl-L-homocysteine + Precorrin 2 (R03194, EC 2.1.1.107). Catalysed by uroporphyrin-III C-methyltransferase: NFRAN_2244.
7) Precorrin 2 => Sirohydrochlorin. Precorrin 2 + NAD+ <=> Sirohydrochlorin + NADH + H+ (R03947, EC 1.3.1.76). Catalysed by precorrin-2 dehydrogenase: sirC (NFRAN_2251).
8) Sirohydrochlorin => Siroheme. Siroheme + 2 H+ <=> Fe2+ + Sirohydrochlorin (R02864, EC 4.99.1.4). Catalysed by sirohydrochlorin ferrochelatase: cbiX (NFRAN_2704).

Cobalamin biosynthesis, anaerobic, uroporphyrinogen III => sirohydrochlorin => cobyrinate a,c-diamide (module M00924, partly present)
1) Uroporphyrinogen III => Precorrin 2. Reaction R03194 (NFRAN_2244), as in step 6 of module M00846.
2) Precorrin 2 => Sirohydrochlorin. Reaction R03947 (sirC), as in step 7 of module M00846.
3) Sirohydrochlorin => Cobalt-sirohydrochlorin. Reaction R05807. No gene is listed for this step.
4) Cobalt-sirohydrochlorin => Cobalt-factor III. Cobalt-sirohydrochlorin + S-Adenosyl-L-methionine <=> Cobalt-factor III + S-Adenosyl-L-homocysteine (R05808, EC 2.1.1.151). Catalysed by precorrin-2/cobalt-factor-2 C20-methyltransferase: cbiL (NFRAN_1385).
5) Cobalt-factor III => Cobalt-precorrin 4. S-Adenosyl-L-methionine + Cobalt-factor III + Reduced acceptor <=> S-Adenosyl-L-homocysteine + Cobalt-precorrin 4 + Acceptor (R11580, EC 2.1.1.272). Catalysed by precorrin-3B C17-methyltransferase / cobalt-factor III methyltransferase: cbiH (NFRAN_0884).
6) Cobalt-precorrin 4 => Cobalt-precorrin 5A. Cobalt-precorrin 4 + S-Adenosyl-L-methionine <=> Cobalt-precorrin 5A + S-Adenosyl-L-homocysteine (R05810, EC 2.1.1.271). Catalysed by precorrin-4/cobalt-precorrin-4 C11-methyltransferase: cbiF (NFRAN_1386).
7) Cobalt-precorrin 5A => Cobalt-precorrin 5B. Cobalt-precorrin 5A + H2O <=> Cobalt-precorrin 5B + Acetaldehyde (R07772, EC 3.7.1.12). Catalysed by cobalt-precorrin 5A hydrolase: NFRAN_2703.
8) Cobalt-precorrin 5B => Cobalt-precorrin 6. Cobalt-precorrin 5B + S-Adenosyl-L-methionine <=> Cobalt-precorrin 6 + S-Adenosyl-L-homocysteine (R07773, EC 2.1.1.195). Catalysed by cobalt-precorrin-5B (C1)-methyltransferase: cbiD (NFRAN_2702).
9) Cobalt-precorrin 6 => Cobalt-dihydro-precorrin 6. Reaction R05812. No gene is listed for this step.
10) Cobalt-dihydro-precorrin 6 => Cobalt-precorrin 7. Cobalt-dihydro-precorrin 6 + S-Adenosyl-L-methionine <=> Cobalt-precorrin 7 + S-Adenosyl-L-homocysteine + CO2 (R07774, EC 2.1.1.196). Catalysed by cobalt-precorrin-6B (C15)-methyltransferase: cbiT (NFRAN_1384).
11) Cobalt-precorrin 7 => Cobalt-precorrin 8. Cobalt-precorrin 7 + S-Adenosyl-L-methionine <=> Cobalt-precorrin 8 + S-Adenosyl-L-homocysteine (R07775, EC 2.1.1.289). Catalysed by cobalt-precorrin-7 (C5)-methyltransferase: NFRAN_1697.
12) Cobalt-precorrin 8 <=> Cobyrinate (R05814, EC 5.4.99.60). Catalysed by precorrin-8X/cobalt-precorrin-8 methylmutase: cbiC (NFRAN_2705).
13) Cobyrinate => Cob(II)yrinate a,c diamide. Cobyrinate + 2 L-Glutamine + 2 ATP + 2 H2O <=> Cob(II)yrinate a,c diamide + 2 L-Glutamate + 2 ADP + 2 Orthophosphate (R05815, EC 6.3.5.11). Catalysed by cobyrinic acid a,c-diamide synthase: cobB (NFRAN_2706).

Cobalamin biosynthesis, cobyrinate a,c-diamide => cobalamin (module M00122, partly present)
1) Cob(II)yrinate a,c diamide => Adenosyl cobyrinate a,c diamide. 2 ATP + 2 Cob(II)yrinate a,c diamide + [Reduced NADPH---hemoprotein reductase] <=> 2 Triphosphate + 2 Adenosyl cobyrinate a,c diamide + [Oxidized NADPH---hemoprotein reductase] (R12184, EC 2.5.1.17). Catalysed by cob(I)alamin adenosyltransferase: yvqK (NFRAN_0247); cob(I)alamin adenosyltransferase: btuR (NFRAN_2694).
2) Adenosyl cobyrinate a,c diamide => Adenosyl cobyrinate hexaamide. Adenosyl cobyrinate a,c diamide + 4 L-Glutamine + 4 ATP + 4 H2O <=> Adenosyl cobyrinate hexaamide + 4 L-Glutamate + 4 Orthophosphate + 4 ADP (R05225, EC 6.3.5.10). Catalysed by adenosylcobyric acid synthase: cobQ (NFRAN_1013).
3) Adenosyl cobyrinate hexaamide => Adenosyl cobinamide. ATP + Adenosyl cobyrinate hexaamide + (R)-1-Aminopropan-2-ol <=> ADP + Orthophosphate + Adenosyl cobinamide (R07302, EC 6.3.1.10). Catalysed by adenosylcobinamide-phosphate synthase: cobD (NFRAN_1014).
4) Adenosyl cobinamide => Adenosyl cobinamide phosphate. Reaction R05221 or R06558. No gene is listed for this step.
Alternative to steps 3-4: Adenosyl cobyrinate hexaamide => Adenosyl cobinamide phosphate. Adenosyl cobyrinate hexaamide + D-1-Aminopropan-2-ol O-phosphate + ATP <=> Adenosyl cobinamide phosphate + ADP + Orthophosphate (R06529, EC 6.3.1.10). Catalysed by adenosylcobinamide-phosphate synthase: cobD.
5) Adenosyl cobinamide phosphate => Adenosine-GDP-cobinamide. Adenosyl cobinamide phosphate + GTP <=> Adenosine-GDP-cobinamide + Diphosphate (R05222, EC 2.7.7.62). Catalysed by adenosylcobinamide-phosphate guanylyltransferase: NFRAN_1016.
6) New starting compound: Dimethylbenzimidazole => N1-(5-Phospho-alpha-D-ribosyl)-5,6-dimethylbenzimidazole. Reaction R04148. No gene is listed for this step.
7) N1-(5-Phospho-alpha-D-ribosyl)-5,6-dimethylbenzimidazole => alpha-Ribazole. Reaction R04594. No gene is listed for this step.
8) Adenosine-GDP-cobinamide + alpha-Ribazole => Cobamide coenzyme. Cobamide coenzyme + GMP <=> Adenosine-GDP-cobinamide + alpha-Ribazole (R05223, EC 2.7.8.26). Catalysed by adenosylcobinamide-GDP ribazoletransferase: cobS (NFRAN_1015).

Cobalamin biosynthesis, aerobic, uroporphyrinogen III => precorrin 2 => cobyrinate a,c-diamide (module M00925, partly present)
1) Uroporphyrinogen III => Precorrin 2. Reaction R03194 (NFRAN_2244), as in step 6 of module M00846.
2) Precorrin 2 => Precorrin 3A. S-Adenosyl-L-methionine + Precorrin 2 <=> S-Adenosyl-L-homocysteine + Precorrin 3A + H+ (R03948, EC 2.1.1.130). Catalysed by precorrin-2/cobalt-factor-2 C20-methyltransferase: cbiL.
3) Precorrin 3A => Precorrin 3B. Reaction R05217. No gene is listed for this step.
4) Precorrin 3B => Precorrin 4. S-Adenosyl-L-methionine + Precorrin 3B <=> S-Adenosyl-L-homocysteine + Precorrin 4 (R05180, EC 2.1.1.131). Catalysed by precorrin-3B C17-methyltransferase / cobalt-factor III methyltransferase: cbiH.
5) Precorrin 4 => Precorrin 5. S-Adenosyl-L-methionine + Precorrin 4 <=> S-Adenosyl-L-homocysteine + Precorrin 5 (R05181, EC 2.1.1.133). Catalysed by precorrin-4/cobalt-precorrin-4 C11-methyltransferase: cbiF.
6) Precorrin 5 => Precorrin 6X. Reaction R05219. No gene is listed for this step.
7) Precorrin 6X => Precorrin 6Y. Reaction R05150. No gene is listed for this step.
8) Precorrin 6Y => Precorrin 8X. Reaction R05149. No gene is listed for this step.
9) Precorrin 8X <=> Hydrogenobyrinate (R05177, EC 5.4.99.61). Catalysed by precorrin-8X/cobalt-precorrin-8 methylmutase: cbiC.
10) Hydrogenobyrinate => Hydrogenobyrinate a,c diamide. Hydrogenobyrinate + 2 L-Glutamine + 2 ATP + 2 H2O <=> Hydrogenobyrinate a,c diamide + 2 Orthophosphate + 2 L-Glutamate + 2 ADP (R05224, EC 6.3.5.9). Catalysed by cobyrinic acid a,c-diamide synthase: cobB.
11) Hydrogenobyrinate a,c diamide => Cob(II)yrinate a,c diamide. Reaction R05227. No gene is listed for this step.

Heme biosynthesis, archaea, siroheme => heme (module M00847, partly present)
1) Siroheme => 12,18-Didecarboxysiroheme. Siroheme <=> 12,18-Didecarboxysiroheme + 2 CO2 (R12000, EC 4.1.1.111). Catalysed by siroheme decarboxylase: NFRAN_1567.
2) 12,18-Didecarboxysiroheme <=> Fe-coproporphyrin III (R12001). Catalysed by Fe-coproporphyrin III synthase: NFRAN_2125, NFRAN_2413, NFRAN_0977.
3) Fe-coproporphyrin III => Heme. Reaction R12002 or R11522. No gene is listed for this step.

Further reactions
L-Glutamate => L-Glutamyl-tRNA(Glu). tRNA(Glu) + L-Glutamate + ATP <=> L-Glutamyl-tRNA(Glu) + Diphosphate + AMP (R05578, EC 6.1.1.17). Catalysed by glutamyl-tRNA synthetase: gltX (NFRAN_2924).
Cob(I)yrinate a,c diamide => Adenosyl cobyrinate a,c diamide. Cob(I)yrinate a,c diamide + ATP <=> Adenosyl cobyrinate a,c diamide + Triphosphate (R05220, EC 2.5.1.17). Catalysed by cob(I)alamin adenosyltransferase: yvqK; cob(I)alamin adenosyltransferase: btuR.
Protoporphyrin => Magnesium protoporphyrin. ATP + Protoporphyrin + Magnesium cation + H2O <=> ADP + Orthophosphate + Magnesium protoporphyrin + 2 H+ (R03877, EC 6.6.1.1). Catalysed by magnesium chelatase subunit I: NFRAN_0555.
Fe2+ => Fe3+. Oxygen + 4 Fe2+ + 4 H+ <=> 4 Fe3+ + 2 H2O (R00078, EC 1.16.3.1). Catalysed by bacterioferritin: NFRAN_1663.
Heme => Heme O. Heme + H2O + trans,trans-Farnesyl diphosphate <=> Heme O + Diphosphate (R07411, EC 2.5.1.141). Catalysed by heme o synthase: ctaB (NFRAN_1009), ctaB (NFRAN_0445).
Cob(I)alamin => Cobamide coenzyme. ATP + Cob(I)alamin <=> Triphosphate + Cobamide coenzyme (R01492, EC 2.5.1.17). Catalysed by cob(I)alamin adenosyltransferase: yvqK; cob(I)alamin adenosyltransferase: btuR.
L-Threonine O-3-phosphate => D-1-Aminopropan-2-ol O-phosphate. L-Threonine O-3-phosphate <=> D-1-Aminopropan-2-ol O-phosphate + CO2 (R06530, EC 4.1.1.81). Catalysed by threonine-phosphate decarboxylase: cobD (NFRAN_1012).
Cobinamide => Adenosyl cobinamide. ATP + Cobinamide <=> Triphosphate + Adenosyl cobinamide (R07268, EC 2.5.1.17). Catalysed by cob(I)alamin adenosyltransferase: yvqK; cob(I)alamin adenosyltransferase: btuR.

Modules complete in this genome
Siroheme biosynthesis, glutamyl-tRNA => siroheme (M00846)
